IMP biosynthesis via de novo pathway in Acetobacter nitrogenifigens DSM 23921 = NBRC 105050

Class: Purine metabolism. Proteins placed by automatic annotation (unreviewed entries).

Sub-pathway: IMP from 5-formamido-1-(5-phospho-D-ribosyl)imidazole-4-carboxamide
Step 1 of 1: IMP cyclohydrolase (EC 3.5.4.10); phosphoribosylaminoimidazolecarboxamide formyltransferase (EC 2.1.2.3). Genes: purH (ANI02nite_01840, A0A511X5U4)
  IMP + H2O = 5-formamido-1-(5-phospho-D-ribosyl)imidazole-4-carboxamide [RHEA:18445]
  (6R)-10-formyltetrahydrofolate + 5-amino-1-(5-phospho-beta-D-ribosyl)imidazole-4-carboxamide = 5-formamido-1-(5-phospho-D-ribosyl)imidazole-4-carboxamide + (6S)-5,6,7,8-tetrahydrofolate [RHEA:22192]

Sub-pathway: N(1)-(5-phospho-D-ribosyl)glycinamide from 5-phospho-alpha-D-ribose 1-diphosphate
Step 1 of 2: amidophosphoribosyltransferase (EC 2.4.2.14). Genes: purF (ANI02nite_12080, A0A511X8R0)
  5-phospho-beta-D-ribosylamine + L-glutamate + diphosphate = 5-phospho-alpha-D-ribose 1-diphosphate + L-glutamine + H2O [RHEA:14905]
Step 2 of 2: phosphoribosylamine--glycine ligase (EC 6.3.4.13). Genes: purD (ANI02nite_29660, A0A511XDQ6)
  5-phospho-beta-D-ribosylamine + glycine + ATP = N(1)-(5-phospho-beta-D-ribosyl)glycinamide + ADP + phosphate + H(+) [RHEA:17453]

Sub-pathway: N(2)-formyl-N(1)-(5-phospho-D-ribosyl)glycinamide from N(1)-(5-phospho-D-ribosyl)glycinamide (10-formyl THF route)
Step 1 of 1: phosphoribosylglycinamide formyltransferase 1 (EC 2.1.2.2). Genes: purN (ANI02nite_00630, A0A511X5E3)
  N(1)-(5-phospho-beta-D-ribosyl)glycinamide + (6R)-10-formyltetrahydrofolate = N(2)-formyl-N(1)-(5-phospho-beta-D-ribosyl)glycinamide + (6S)-5,6,7,8-tetrahydrofolate + H(+) [RHEA:15053]

Sub-pathway: 5-amino-1-(5-phospho-D-ribosyl)imidazole from N(2)-formyl-N(1)-(5-phospho-D-ribosyl)glycinamide
Step 1 of 2: phosphoribosylformylglycinamidine synthase (EC 6.3.5.3). Genes: purL (ANI02nite_15470, A0A511X9N1), purS (ANI02nite_15440, A0A511X9N7)
  N(2)-formyl-N(1)-(5-phospho-beta-D-ribosyl)glycinamide + L-glutamine + ATP + H2O = 2-formamido-N(1)-(5-O-phospho-beta-D-ribosyl)acetamidine + L-glutamate + ADP + phosphate + H(+) [RHEA:17129]
Step 1 of 2: phosphoribosylformylglycinamidine synthase (EC 6.3.5.3); glutaminase (EC 3.5.1.2). Genes: purQ (ANI02nite_15460, A0A511X9Q4)
  N(2)-formyl-N(1)-(5-phospho-beta-D-ribosyl)glycinamide + L-glutamine + ATP + H2O = 2-formamido-N(1)-(5-O-phospho-beta-D-ribosyl)acetamidine + L-glutamate + ADP + phosphate + H(+) [RHEA:17129]
  L-glutamine + H2O = L-glutamate + NH4(+) [RHEA:15889]
Step 2 of 2: phosphoribosylformylglycinamidine cyclo-ligase (EC 6.3.3.1). Genes: purM (ANI02nite_00620, A0A511X5E0)
  2-formamido-N(1)-(5-O-phospho-beta-D-ribosyl)acetamidine + ATP = 5-amino-1-(5-phospho-beta-D-ribosyl)imidazole + ADP + phosphate + H(+) [RHEA:23032]

Sub-pathway: 5-amino-1-(5-phospho-D-ribosyl)imidazole-4-carboxylate from 5-amino-1-(5-phospho-D-ribosyl)imidazole (N5-CAIR route)
Step 1 of 2: 5-(carboxyamino)imidazole ribonucleotide synthase (EC 6.3.4.18). Genes: purK (ANI02nite_17180, A0A511XA55)
  5-amino-1-(5-phospho-beta-D-ribosyl)imidazole + hydrogencarbonate + ATP = 5-carboxyamino-1-(5-phospho-D-ribosyl)imidazole + ADP + phosphate + 2 H(+) [RHEA:19317]
Step 2 of 2: 5-(carboxyamino)imidazole ribonucleotide mutase (EC 5.4.99.18). Genes: purE (ANI02nite_17190, A0A511XA86)
  5-carboxyamino-1-(5-phospho-D-ribosyl)imidazole + H(+) = 5-amino-1-(5-phospho-D-ribosyl)imidazole-4-carboxylate [RHEA:13193]

Sub-pathway: 5-amino-1-(5-phospho-D-ribosyl)imidazole-4-carboxamide from 5-amino-1-(5-phospho-D-ribosyl)imidazole-4-carboxylate
Step 1 of 2: phosphoribosylaminoimidazolesuccinocarboxamide synthase (EC 6.3.2.6). Genes: purC (ANI02nite_15430, A0A511X9N9)
  5-amino-1-(5-phospho-D-ribosyl)imidazole-4-carboxylate + L-aspartate + ATP = (2S)-2-[5-amino-1-(5-phospho-beta-D-ribosyl)imidazole-4-carboxamido]succinate + ADP + phosphate + 2 H(+) [RHEA:22628]
Step 2 of 2: adenylosuccinate lyase (EC 4.3.2.2). Genes: ANI02nite_15420 (A0A511X9N8)
  (2S)-2-[5-amino-1-(5-phospho-beta-D-ribosyl)imidazole-4-carboxamido]succinate = 5-amino-1-(5-phospho-beta-D-ribosyl)imidazole-4-carboxamide + fumarate [RHEA:23920]
  N(6)-(1,2-dicarboxyethyl)-AMP = fumarate + AMP [RHEA:16853]

Sub-pathway: formate from 10-formyl-5,6,7,8-tetrahydrofolate
Step 1 of 1: formyltetrahydrofolate deformylase (EC 3.5.1.10). Genes: purU (ANI02nite_16800, A0A511XA24)
  (6R)-10-formyltetrahydrofolate + H2O = (6S)-5,6,7,8-tetrahydrofolate + formate + H(+) [RHEA:19833]
